Pathway: Pantothenate and CoA biosynthesis - Gracilibacillus salinarum
KEGG pathway gsm00770
Organism: Gracilibacillus salinarum (Prokaryotes > Bacteria > Bacilli > Gracilibacillus)
Projected from a reference pathway through KEGG orthologs, so not all of it need apply to this organism.
Class: Metabolism > Metabolism of cofactors and vitamins

Pantothenate biosynthesis, valine/L-aspartate => pantothenate (module M00119, complete in this genome):
Step 1: L-Valine <=> 3-Methyl-2-oxobutanoic acid. L-Valine + 2-Oxoglutarate <=> 3-Methyl-2-oxobutanoic acid + L-Glutamate (R01214, EC 2.6.1.42). Catalysed by branched-chain amino acid aminotransferase: MUN87_02220.
Step 2: 3-Methyl-2-oxobutanoic acid => 2-Dehydropantoate. 5,10-Methylenetetrahydrofolate + 3-Methyl-2-oxobutanoic acid + H2O <=> Tetrahydrofolate + 2-Dehydropantoate (R01226, EC 2.1.2.11). Catalysed by 3-methyl-2-oxobutanoate hydroxymethyltransferase: panB (MUN87_02825).
Step 3: 2-Dehydropantoate <=> (R)-Pantoate. (R)-Pantoate + NADP+ <=> 2-Dehydropantoate + NADPH + H+ (R02472, EC 1.1.1.169). Catalysed by 2-dehydropantoate 2-reductase: MUN87_21650.
Step 4: New starting compound: L-Aspartate => beta-Alanine. L-Aspartate <=> beta-Alanine + CO2 (R00489, EC 4.1.1.11). Catalysed by aspartate 1-decarboxylase: MUN87_02815.
Step 5: (R)-Pantoate + beta-Alanine => Pantothenate. ATP + (R)-Pantoate + beta-Alanine <=> AMP + Diphosphate + Pantothenate (R02473, EC 6.3.2.1). Catalysed by pantoate--beta-alanine ligase: panC (MUN87_02820).

Coenzyme A biosynthesis, pantothenate => CoA (module M00120, complete in this genome):
Step 1: Pantothenate => D-4'-Phosphopantothenate. ATP + Pantothenate <=> ADP + D-4'-Phosphopantothenate (R03018, EC 2.7.1.33). Catalysed by type III pantothenate kinase: MUN87_14070.
Step 2: D-4'-Phosphopantothenate => (R)-4'-Phosphopantothenoyl-L-cysteine. CTP + D-4'-Phosphopantothenate + L-Cysteine <=> CMP + Diphosphate + (R)-4'-Phosphopantothenoyl-L-cysteine (R04231, EC 6.3.2.5). Catalysed by phosphopantothenoylcysteine decarboxylase / phosphopantothenate---cysteine ligase: coaBC (MUN87_01040).
Step 3: (R)-4'-Phosphopantothenoyl-L-cysteine => Pantetheine 4'-phosphate. (R)-4'-Phosphopantothenoyl-L-cysteine <=> Pantetheine 4'-phosphate + CO2 (R03269, EC 4.1.1.36). Catalysed by phosphopantothenoylcysteine decarboxylase / phosphopantothenate---cysteine ligase: coaBC.
Step 4: Pantetheine 4'-phosphate <=> Dephospho-CoA. ATP + Pantetheine 4'-phosphate <=> Diphosphate + Dephospho-CoA (R03035, EC 2.7.7.3). Catalysed by pantetheine-phosphate adenylyltransferase: coaD (MUN87_00765).
Step 5: Dephospho-CoA => CoA. ATP + Dephospho-CoA <=> ADP + CoA (R00130, EC 2.7.1.24). Catalysed by dephospho-CoA kinase: coaE (MUN87_05045).

Pyrimidine degradation, uracil => beta-alanine, thymine => 3-aminoisobutanoate (module M00046, partly present):
Step 1: Uracil <=> 5,6-Dihydrouracil. 5,6-Dihydrouracil + NAD+ <=> Uracil + NADH + H+ (R00977, EC 1.3.1.1). Catalysed by dihydropyrimidine dehydrogenase (NAD+) subunit PreA: preA (MUN87_17455).
Step 2: 5,6-Dihydrouracil => 3-Ureidopropionate. 5,6-Dihydrouracil + H2O <=> 3-Ureidopropionate (R02269, EC 3.5.2.2). Catalysed by dihydropyrimidinase: hydA (MUN87_17460).
Step 3: 3-Ureidopropionate => beta-Alanine. 3-Ureidopropionate + H2O <=> beta-Alanine + CO2 + Ammonia (R00905, EC 3.5.1.6). Catalysed by beta-ureidopropionase: MUN87_17445; beta-ureidopropionase / N-carbamoyl-L-amino-acid hydrolase: MUN87_17675.
Step 4: New starting compound: Thymine => (R)-5,6-Dihydrothymine. (R)-5,6-Dihydrothymine + NAD+ <=> Thymine + NADH + H+ (R11026, EC 1.3.1.1). Catalysed by dihydropyrimidine dehydrogenase (NAD+) subunit PreA: preA.
Step 5: (R)-5,6-Dihydrothymine => (R)-3-Ureidoisobutyrate. (R)-5,6-Dihydrothymine + H2O <=> (R)-3-Ureidoisobutyrate (R03055, EC 3.5.2.2). Catalysed by dihydropyrimidinase: hydA.
Step 6: (R)-3-Ureidoisobutyrate => (R)-3-Amino-2-methylpropanoate. (R)-3-Ureidoisobutyrate + H2O <=> (R)-3-Amino-2-methylpropanoate + CO2 + Ammonia (R04666, EC 3.5.1.6). Catalysed by beta-ureidopropionase: MUN87_17445; beta-ureidopropionase / N-carbamoyl-L-amino-acid hydrolase: MUN87_17675.

Further reactions:
- 3-Aminopropanal => beta-Alanine. 3-Aminopropanal + NAD+ + H2O <=> beta-Alanine + NADH + H+ (R00904, EC 1.2.1.3). Catalysed by aldehyde dehydrogenase (NAD+): MUN87_08155, MUN87_00180.
- CoA + Apo-[acyl-carrier protein] => Acyl-carrier protein + Adenosine 3',5'-bisphosphate. CoA + Apo-[acyl-carrier protein] <=> Adenosine 3',5'-bisphosphate + Acyl-carrier protein (R01625, EC 2.7.8.7, 2.7.8.-). Catalysed by holo-[acyl-carrier protein] synthase: acpS (MUN87_16400); 4'-phosphopantetheinyl transferase: MUN87_19575.
- Pyruvate => (S)-2-Acetolactate. (S)-2-Acetolactate + CO2 <=> 2 Pyruvate (R00226, EC 2.2.1.6). Catalysed by acetolactate synthase I/II/III large subunit: MUN87_17600, ilvB (MUN87_00455); acetolactate synthase I/III small subunit: ilvN (MUN87_00450).
- (S)-2-Acetolactate => (R)-2,3-Dihydroxy-3-methylbutanoate. (R)-2,3-Dihydroxy-3-methylbutanoate + NADP+ <=> (S)-2-Acetolactate + NADPH + H+ (R04439, EC 1.1.1.86). Catalysed by ketol-acid reductoisomerase: ilvC (MUN87_00445).
- (R)-2,3-Dihydroxy-3-methylbutanoate => 3-Methyl-2-oxobutanoic acid. (R)-2,3-Dihydroxy-3-methylbutanoate <=> 3-Methyl-2-oxobutanoic acid + H2O (R04441, EC 4.2.1.9). Catalysed by dihydroxy-acid dehydratase: ilvD (MUN87_15220), ilvD (MUN87_16040).
- Pantetheine => Pantetheine 4'-phosphate. ATP + Pantetheine <=> ADP + Pantetheine 4'-phosphate (R02971, EC 2.7.1.33). Catalysed by type III pantothenate kinase: MUN87_14070.
- N-((R)-Pantothenoyl)-L-cysteine => (R)-4'-Phosphopantothenoyl-L-cysteine. ATP + N-((R)-Pantothenoyl)-L-cysteine <=> ADP + (R)-4'-Phosphopantothenoyl-L-cysteine (R04391, EC 2.7.1.33). Catalysed by type III pantothenate kinase: MUN87_14070.

Modules complete in this genome:
- Valine/isoleucine biosynthesis, pyruvate => valine / 2-oxobutanoate => isoleucine (M00019)
- Pantothenate biosynthesis, valine/L-aspartate => pantothenate (M00119)
- Coenzyme A biosynthesis, pantothenate => CoA (M00120)
